EMBL GEMs Polaromonas jejuensis NBRC 106434: Other Amino Acid Metabolism
Organism: Polaromonas jejuensis NBRC 106434
3 reactions and 5 genes.
The model file names no subsystems; reactions are grouped by the subsystem or pathway that their identifiers have in BiGG, VMH, KEGG or MetaCyc, so a group may be only a fragment of its pathway.

- Choline + Nicotinamide adenine dinucleotide → Betaine aldehyde + H+ + Nicotinamide adenine dinucleotide - reduced in the cytosol. Choline dehydrogenase (EC 1.1.1.1), encoded by WP_068835530.1.
- D-Alanine + H2O + O2 → Hydrogen peroxide + Ammonium + Pyruvate in the cytosol. D amino acid oxidase (EC 1.4.3.3), encoded by WP_068833952.1.
- L-Alanine + Reduced glutathione → Cys-Gly + 5 L Glutamyl L alanine in the cytosol. G glutamyltransferase (EC 2.3.2.2), encoded by WP_068834206.1 or (WP_068832332.1 and WP_068835123.1).

Genes: WP_068835530.1, WP_068833952.1, WP_068834206.1, WP_068832332.1, WP_068835123.1